Response to Drought

Organism: Papaver somniferum
Source: Plant Reactome R-PSO-9623744

Inferred computationally, by protein orthology, from the curated rice pathway; names of forms and residue numbers follow that pathway's proteins.

Part of: Responses to stimuli: abiotic stimuli and stresses
Sub-pathways:
- HSFA7/ HSFA6B-regulatory network-induced by drought and ABA.
- Abscisic acid (ABA) mediated signaling

Genes (sub-pathways included) (13): C5167_011168, LOC113289649, LOC113298853, LOC113299053, LOC113299690, LOC113304782, LOC113308389, LOC113310256, LOC113346852, LOC113347719, LOC113350451, LOC113357002, LOC113357152